SLC13A5: predicted functional interactions
Reactome functional interaction network. Organism: Homo sapiens.

SLC13A5 has a predicted functional interaction (classifier score) with SLC13A2 (0.90), SLC13A3 (0.92).